Nitrogen metabolism in Photinus pyralis

Class: Energy metabolism. Proteins placed by automatic annotation (unreviewed entries).

Member: glutamate synthase (NADH) (EC 1.4.1.14). Genes: PPYR_09450 (A0A5N4AMB1)
  2 L-glutamate + NAD(+) = L-glutamine + 2-oxoglutarate + NADH + H(+) [RHEA:13753]
